MapMan bin: Amino acid metabolism > biosynthesis > pyruvate family > alanine > alanine aminotransferase
Species: Lolium perenne
Database: MapMan bin assignment (PLAZA 5.0)
Identifier: 4.1.3.1.1
Parent bin: Amino acid metabolism > biosynthesis > pyruvate family > alanine

Genes assigned to this bin (4):
V3.Lp_chr1_0G6940 V3.Lp_chr1_0G6938 V3.Lp_chr5_0G13380 V3.Lp_chr2_0G4992
